# Lysosome - Fibrella sp. ES10-3-2-2
KEGG pathway fib04142
Organism: Fibrella sp. ES10-3-2-2 (Prokaryotes > Bacteria > Bacteroidota > Fibrella)
Genes are placed on KEGG's reference pathway by orthology. The organism may not use every step.
Class: Cellular Processes > Transport and catabolism

Lysosomes are membrane-delimited organelles in animal cells serving as the cell's main digestive compartment to which all sorts of macromolecules are delivered for degradation. They contain more than 40 hydrolases in an acidic environment (pH of about 5). After synthesis in the ER, lysosomal enzymes are decorated with mannose-6-phosphate residues, which are recognized by mannose-6-phosphate receptors in the trans-Golgi network. They are packaged into clathrin-coated vesicles and are transported to late endosomes. Substances for digestion are acquired by the lysosomes via a series of processes including endocytosis, phagocytosis, and autophagy.

Genes
- A6C57_07800: gliding motility lipoprotein GldJ [K13444; EC 1.8.3.7]
- A6C57_15805: sulfatase [K13444; EC 1.8.3.7]
- A6C57_23955: glucosylceramidase [K01201; EC 3.2.1.45]
- A6C57_08770: alpha-L-fucosidase [K01206; EC 3.2.1.51]
- A6C57_18185: alpha-L-fucosidase [K01206; EC 3.2.1.51]
- A6C57_22405: alpha-L-fucosidase [K01206; EC 3.2.1.51]
- A6C57_10080: beta-N-acetylhexosaminidase [K12373; EC 3.2.1.52]
- A6C57_19355: beta-N-acetylhexosaminidase [K12373; EC 3.2.1.52]
- A6C57_20175: beta-N-acetylhexosaminidase [K12373; EC 3.2.1.52]
- A6C57_22390: beta-hexosaminidase [K12373; EC 3.2.1.52]
- A6C57_24535: beta-N-acetylhexosaminidase [K12373; EC 3.2.1.52]
- A6C57_18230: acetylglucosamine-6-sulfatase [K01137; EC 3.1.6.14]
- A6C57_15350: glycosylasparaginase [K01444; EC 3.5.1.26]
